EMBL GEMs Buttiauxella ferragutiae ATCC 51602: Pentose phosphate pathway
Organism: Buttiauxella ferragutiae ATCC 51602
13 reactions and 15 genes.
The model file names no subsystems; reactions are grouped by the subsystem or pathway that their identifiers have in BiGG, VMH, KEGG or MetaCyc, so a group may be only a fragment of its pathway.

1. Glucose 6-phosphate dehydrogenase (G6PDH2r), EC 1.1.1.49
   D-Glucose 6-phosphate + NADP+ ⇌ 6-phospho-D-glucono-1,5-lactone + H+ + NADPH  (cytosol)
   Genes: WP_064545910.1

2. 6-phosphogluconolactonase (PGL), EC 3.1.1.31
   6-phospho-D-glucono-1,5-lactone + H2O → 6-Phospho-D-gluconate + H+  (cytosol)
   Genes: WP_064548526.1

3. 6-phosphogluconate dehydratase (EDD), EC 4.2.1.12
   6-Phospho-D-gluconate → 2-Dehydro-3-deoxy-D-gluconate 6-phosphate + H2O  (cytosol)
   Genes: WP_064545912.1

4. 2-dehydro-3-deoxy-phosphogluconate aldolase (EDA), EC 4.1.2.55
   2-Dehydro-3-deoxy-D-gluconate 6-phosphate → Glyceraldehyde 3-phosphate + Pyruvate  (cytosol)
   Genes: WP_064545915.1

5. Transaldolase (TALA), EC 2.2.1.2
   Glyceraldehyde 3-phosphate + Sedoheptulose 7-phosphate ⇌ D-Erythrose 4-phosphate + D-Fructose 6-phosphate  (cytosol)
   Genes: WP_064543395.1 or WP_064544560.1

6. Sedoheptulose 1,7-bisphosphate D-glyceraldehyde-3-phosphate-lyase (FBA3), EC 4.1.2.13
   Sedoheptulose 1,7-bisphosphate ⇌ Dihydroxyacetone phosphate + D-Erythrose 4-phosphate  (cytosol)
   Genes: WP_064543598.1

7. Transketolase (TKT2), EC 2.2.1.1
   D-Erythrose 4-phosphate + D-Xylulose 5-phosphate ⇌ D-Fructose 6-phosphate + Glyceraldehyde 3-phosphate  (cytosol)
   Genes: WP_064543579.1 or WP_064544558.1 or (WP_064546992.1 and WP_064546993.1)

8. Transketolase (TKT1), EC 2.2.1.1
   Alpha-D-Ribose 5-phosphate + D-Xylulose 5-phosphate ⇌ Glyceraldehyde 3-phosphate + Sedoheptulose 7-phosphate  (cytosol)
   Genes: WP_064543579.1 or WP_064544558.1 or (WP_064546992.1 and WP_064546993.1)

9. Phosphofructokinase (s7p) (PFK_3), EC 2.7.1.11
   ATP + Sedoheptulose 7-phosphate → ADP + H+ + Sedoheptulose 1,7-bisphosphate  (cytosol)
   Genes: WP_064541727.1

10. Phosphogluconate dehydrogenase (GND), EC 1.1.1.44
   6-Phospho-D-gluconate + NADP+ → CO2 + NADPH + D-Ribulose 5-phosphate  (cytosol)
   Genes: WP_064545266.1

11. Ribulose 5-phosphate 3-epimerase (RPE), EC 5.1.3.1
   D-Ribulose 5-phosphate ⇌ D-Xylulose 5-phosphate  (cytosol)
   Genes: WP_064542848.1

12. Ribose-5-phosphate isomerase (RPI), EC 5.3.1.6
   Alpha-D-Ribose 5-phosphate ⇌ D-Ribulose 5-phosphate  (cytosol)
   Genes: WP_064543615.1

13. Glucose 6 phosphate isomerase (G6PI), EC 5.3.1.9
   D-Glucose 6-phosphate ⇌ Beta D glucose 6 phosphate  (cytosol)